Organism: Salinisphaera hydrothermalis C41B8. Proteins placed by automatic annotation (unreviewed entries).

Sub-pathway: UDP-N-acetyl-alpha-D-glucosamine from N-acetyl-alpha-D-glucosamine 1-phosphate
Step 1 of 1: UDP-N-acetylglucosamine diphosphorylase (EC 2.7.7.23); glucosamine-1-phosphate N-acetyltransferase (EC 2.3.1.157). Genes: glmU (C41B8_08425, A0A084IM93)
  N-acetyl-alpha-D-glucosamine 1-phosphate + UTP + H(+) = UDP-N-acetyl-alpha-D-glucosamine + diphosphate [RHEA:13509]
  alpha-D-glucosamine 1-phosphate + acetyl-CoA = N-acetyl-alpha-D-glucosamine 1-phosphate + CoA + H(+) [RHEA:13725]

Pathway: UDP-N-acetyl-alpha-D-glucosamine biosynthesis (nucleotide-sugar biosynthesis) in Salinisphaera hydrothermalis C41B8.
